AGORA2 Clostridium baratii ERR1022470: Cell wall biosynthesis
Organism: Clostridium baratii ERR1022470
34 reactions and 17 genes.

reaction | equation | compartment | EC | gene rule | PMID
CDPGLYCGPT: CDP-glycerol polyglycerophosphate glycerophosphotransferase | N-Acetyl-beta-D-mannosaminyl-1,4-N-acetyl-D- glucosaminyldiphosphoundecaprenol + 45 CDPglycerol <-> 45 CMP + 45 H+ + Prenol-45n teichoic acid | cytosol | - | - | -
ALAPGPL: D-alanine-polyphosphoribitol ligase | 45 D-alanine + 45 ATP + Prenol-45n teichoic acid -> 45 AMP + 45 H2O + 45 Diphosphate + Prenol-45n teichoic acid-alanine substituted | cytosol | - | - | -
TECAAE: Teichoic acid D-alanine substituted export | Peptidoglycan polymer (n-1 subunits) + Prenol-45n teichoic acid-alanine substituted <-> glycerol teichoic acid (n=45), linked, D-ala substituted + Undecaprenyl phosphate | cytosol | - | ERR1022470.contigs.RAST.CDS.773 and ERR1022470.contigs.RAST.CDS.772 | -
ACGAMT: UDP-N-acetylglucosamine:undecaprenylphosphate N-acetylglucosamine -1-phosphate transferase | UDP-N-acetyl-alpha-D-glucosamine(2-) + Undecaprenyl phosphate -> UMP + Undecaprenyl diphospho N-acetyl-glucosamine | cytosol | 2.7.8.33 | ERR1022470.contigs.RAST.CDS.1971 | -
TECA4S: Minor teichoic acid synthesis (n=30) | H2O + 30 UDP-N-acetyl-D-galactosamine(2-) + 30 UDPglucose <-> minor teichoic acid (acetylgalactosamine glucose phosphate, n=30) + 30 UDP + 30 UMP | cytosol | - | - | -
PAPPT2: phospho-N-acetylmuramoyl-pentapeptide-transferase (gamma-glutamate) | UDP-N-acetylmuramoyl-L-alanyl-gamma-D-glutamyl-L-lysyl-D-alanyl-D-alanine + Undecaprenyl phosphate -> Undecaprenyl-diphospho-N-acetylmuramoyl-L-alanyl-gamma-D-glutamyl-L-lysyl-D-alanyl-D-alanine + UMP | cytosol | 2.7.8.13 | ERR1022470.contigs.RAST.CDS.2817 | -
UAGPT2: UDP-N-acetylglucosamine-N-acetylmuramyl-(pentapeptide)pyrophosphoryl-undecaprenol N-acetylglucosamine transferase | Undecaprenyl-diphospho-N-acetylmuramoyl-L-alanyl-gamma-D-glutamyl-L-lysyl-D-alanyl-D-alanine + UDP-N-acetyl-alpha-D-glucosamine(2-) -> H+ + Undecaprenyl-diphospho-N-acetylmuramoyl-(N-acetylglucosamine)-L-alanyl-gamma-D-glutamyl-L-lysyl-D-alanyl-D-alanine + UDP | cytosol | 2.4.1.227 | ERR1022470.contigs.RAST.CDS.544 | -
PAPPT3: phospho-N-acetylmuramoyl-pentapeptide-transferase (meso-2,6-diaminopimelate) | Undecaprenyl phosphate + UDP-N-acetylmuramoyl-L-alanyl-D-glutamyl-meso-2,6-diaminopimeloyl-D-alanyl-D-alanine -> Undecaprenyl-diphospho-N-acetylmuramoyl-L-alanyl-D-glutamyl-meso-2,6-diaminopimeloyl-D-alanyl-D-alanine + UMP | cytosol | 2.7.8.13 | ERR1022470.contigs.RAST.CDS.2817 | -
UAGPT3: UDP-N-acetylglucosamine-N-acetylmuramyl-(pentapeptide)pyrophosphoryl-undecaprenol N-acetylglucosamine transferase | UDP-N-acetyl-alpha-D-glucosamine(2-) + Undecaprenyl-diphospho-N-acetylmuramoyl-L-alanyl-D-glutamyl-meso-2,6-diaminopimeloyl-D-alanyl-D-alanine -> H+ + Undecaprenyl-diphospho-N-acetylmuramoyl-(N-acetylglucosamine)-L-ala-D-glu-meso-2,6-diaminopimeloyl-D-ala-D-ala + UDP | cytosol | 2.4.1.227 | ERR1022470.contigs.RAST.CDS.544 | -
PEPGLY: Peptidoglycan subunit synthesis | Peptidoglycan polymer (n-1 subunits) + H+ + Undecaprenyl-diphospho-N-acetylmuramoyl-(N-acetylglucosamine)-L-ala-D-glu-meso-2,6-diaminopimeloyl-D-ala-D-ala -> Peptidoglycan polymer (n subunits) + CO2 + Undecaprenyl diphosphate | cytosol | - | ERR1022470.contigs.RAST.CDS.2981 or ERR1022470.contigs.RAST.CDS.1964 | -
UDCPDP: undecaprenyl-diphosphatase | H2O + Undecaprenyl diphosphate -> H+ + phosphate + Undecaprenyl phosphate | cytosol | 3.6.1.27 | ERR1022470.contigs.RAST.CDS.1876 | -
TECAGE: Teichoic acid glucose substituted export | Peptidoglycan polymer (n-1 subunits) + Prenol-45n teichoic acid-glucose substituted <-> glycerol teichoic acid (n=45), linked, glucose substituted + Undecaprenyl phosphate | cytosol | - | ERR1022470.contigs.RAST.CDS.773 and ERR1022470.contigs.RAST.CDS.772 | -
TECAUE: Teichoic acid unsubstituted export | Peptidoglycan polymer (n-1 subunits) + Prenol-45n teichoic acid <-> glycerol teichoic acid (n=45), linked, unsubstituted + Undecaprenyl phosphate | cytosol | - | ERR1022470.contigs.RAST.CDS.772 and ERR1022470.contigs.RAST.CDS.773 | -
PGPGT: Polyglycerol-phosphate alpha-glucosyltransferase | Prenol-45n teichoic acid + 45 UDPglucose <-> 45 H+ + Prenol-45n teichoic acid-glucose substituted + 45 UDP | cytosol | - | - | -
G1PACT: glucosamine-1-phosphate N-acetyltransferase | Acetyl-CoA + D-Glucosamine 1-phosphate -> N-Acetyl-D-glucosamine 1-phosphate + CoA + H+ | cytosol | 2.3.1.157 | ERR1022470.contigs.RAST.CDS.648 and ERR1022470.contigs.RAST.CDS.648 | -
HDG3PACT: Hexadecanoyl(palmitoyl)-glycerol-3-phosphate O-acyltransferase | Glycerol 3-phosphate + fa6coa,Iso-C16:0 CoA Isohexadecanoyl-CoA <-> 1-hexadecanoyl-sn-glycerol 3-phosphate + CoA | cytosol | - | ERR1022470.contigs.RAST.CDS.2769 and unknown gene | -
PGAMT: phosphoglucosamine mutase | D-Glucosamine 1-phosphate <-> D-Glucosamine 6-phosphate | cytosol | 5.4.2.10 | ERR1022470.contigs.RAST.CDS.1670 | -
SGAT: Stearoyl-glycerol-3-phosphate O-acyltransferase | Glycerol 3-phosphate + Stearoyl-CoA (n-C18:0CoA) -> 1-octadecanoyl-sn-glycerol 3-phosphate + CoA | cytosol | - | unknown gene and ERR1022470.contigs.RAST.CDS.2769 | -
TDG3PACT: Tetradecanoyl-CoA(myristoyl)-glycerol-3-phosphate O-acyltransferase | Glycerol 3-phosphate + Tetradecanoyl-CoA (n-C14:0CoA) <-> 1-tetradecanoyl-sn-glycerol 3-phosphate + CoA | cytosol | - | ERR1022470.contigs.RAST.CDS.2769 and unknown gene | -
TECA5S140: myristoyl-lipoteichoic acid synthesis (n=24), linked, N-acetylglucosamine substituted | Myristoyllipoteichoic acid (n=24), linked, unsubstituted + 24 UDP-N-acetyl-alpha-D-glucosamine(2-) <-> 24 H+ + Myristoyllipoteichoic acid (n=24), linked, N-acetyl-D-glucosamine + 24 UDP | cytosol | 2.7.8.- | ERR1022470.contigs.RAST.CDS.1971 | -
TECA5S160: palmitoyl-lipoteichoic acid synthesis (n=24), linked, N-acetylglucosamine substituted | Palmitoyllipoteichoic acid (n=24), linked, unsubstituted + 24 UDP-N-acetyl-alpha-D-glucosamine(2-) <-> 24 H+ + Palmitoyllipoteichoic acid (n=24), linked, N-acetyl-D-glucosamine + 24 UDP | cytosol | 2.7.8.- | ERR1022470.contigs.RAST.CDS.1971 | -
TECA5S180: stearoyl-lipoteichoic acid synthesis (n=24), linked, N-acetylglucosamine substituted | Stearoyllipoteichoic acid (n=24), linked, unsubstituted + 24 UDP-N-acetyl-alpha-D-glucosamine(2-) <-> 24 H+ + Stearoyllipoteichoic acid (n=24), linked, N-acetyl-D-glucosamine + 24 UDP | cytosol | 2.7.8.- | ERR1022470.contigs.RAST.CDS.1971 | -
TECA5SAI15: anteisopentadecanoyl-lipoteichoic acid synthesis (n=24), linked, N-acetylglucosamine substituted | Anteisopentadecanoyllipoteichoic acid (n=24), linked, unsubstituted + 24 UDP-N-acetyl-alpha-D-glucosamine(2-) <-> Anteisopentadecanoyllipoteichoic acid (n=24), linked, N-acetyl-D-glucosamine + 24 H+ + 24 UDP | cytosol | 2.7.8.- | ERR1022470.contigs.RAST.CDS.1971 | -
TECA5SAI17: anteisoheptadecanoyl-lipoteichoic acid synthesis (n=24), linked, N-acetylglucosamine substituted | Anteisoheptadecanoyllipoteichoic acid (n=24), linked, unsubstituted + 24 UDP-N-acetyl-alpha-D-glucosamine(2-) <-> Anteisoheptadecanoyllipoteichoic acid (n=24), linked, N-acetyl-D-glucosamine + 24 H+ + 24 UDP | cytosol | 2.7.8.- | ERR1022470.contigs.RAST.CDS.1971 | -
TECA5SI14: isotetradecanoyl-lipoteichoic acid synthesis (n=24), linked, N-acetylglucosamine substituted | Isotetradecanoyllipoteichoic acid (n=24), linked, unsubstituted + 24 UDP-N-acetyl-alpha-D-glucosamine(2-) <-> 24 H+ + Isotetradecanoyllipoteichoic acid (n=24), linked, N-acetyl-D-glucosamine + 24 UDP | cytosol | 2.7.8.- | ERR1022470.contigs.RAST.CDS.1971 | -
TECA5SI15: isopentadecanoyl-lipoteichoic acid synthesis (n=24), linked, N-acetylglucosamine substituted | Isopentadecanoyllipoteichoic acid (n=24), linked, unsubstituted + 24 UDP-N-acetyl-alpha-D-glucosamine(2-) <-> 24 H+ + Isopentadecanoyllipoteichoic acid (n=24), linked, N-acetyl-D-glucosamine + 24 UDP | cytosol | 2.7.8.- | ERR1022470.contigs.RAST.CDS.1971 | -
TECA5SI16: isohexadecanoyl-lipoteichoic acid synthesis (n=24), linked, N-acetylglucosamine substituted | Isohexadecanoyllipoteichoic acid (n=24), linked, unsubstituted + 24 UDP-N-acetyl-alpha-D-glucosamine(2-) <-> 24 H+ + Isohexadecanoyllipoteichoic acid (n=24), linked, N-acetyl-D-glucosamine + 24 UDP | cytosol | 2.7.8.- | ERR1022470.contigs.RAST.CDS.1971 | -
TECA5SI17: isoheptadecanoyl-lipoteichoic acid synthesis (n=24), linked, N-acetylglucosamine substituted | Isoheptadecanoyllipoteichoic acid (n=24), linked, unsubstituted + 24 UDP-N-acetyl-alpha-D-glucosamine(2-) <-> 24 H+ + Isoheptadecanoyllipoteichoic acid (n=24), linked, N-acetyl-D-glucosamine + 24 UDP | cytosol | 2.7.8.- | ERR1022470.contigs.RAST.CDS.1971 | -
UAPGR: UDP-N-acetylenolpyruvoylglucosamine reductase | H+ + NADPH + UDP-N-acetyl-3-O-(1-carboxyvinyl)-D-glucosamine -> NADP+ + UDP-N-acetylmuramate | cytosol | 1.1.1.158 | ERR1022470.contigs.RAST.CDS.1179 | -
UAMAS: UDP-N-acetylmuramoyl-L-alanine synthetase | L-alanine + ATP + UDP-N-acetylmuramate -> ADP + H+ + phosphate + UDP-N-acetylmuramoyl-L-alanine | cytosol | 6.3.2.8 | ERR1022470.contigs.RAST.CDS.651 | -
UAMAGS: UDP-N-acetylmuramoyl-L-alanyl-D-glutamate synthetase | ATP + D-Glutamate + UDP-N-acetylmuramoyl-L-alanine -> ADP + H+ + phosphate + UDP-N-acetylmuramoyl-L-alanyl-D-glutamate | cytosol | 6.3.2.9 | ERR1022470.contigs.RAST.CDS.191 | -
UAAGDS: UDP-N-acetylmuramoyl-L-alanyl-D-glutamyl-meso-2,6-diaminopimelate synthetase | meso-2,6-Diaminoheptanedioate + ATP + UDP-N-acetylmuramoyl-L-alanyl-D-glutamate -> ADP + H+ + phosphate + UDP-N-acetylmuramoyl-L-alanyl-D-gamma-glutamyl-meso-2,6-diaminopimelate | cytosol | 6.3.2.13 | ERR1022470.contigs.RAST.CDS.2819 | -
UGMDDS: UDP-N-acetylmuramoyl-L-alanyl-D-glutamyl-meso-2,6-diaminopimeloyl-D-alanyl-D-alanine synthetase | D-Alanyl-D-alanine + ATP + UDP-N-acetylmuramoyl-L-alanyl-D-gamma-glutamyl-meso-2,6-diaminopimelate -> ADP + H+ + phosphate + UDP-N-acetylmuramoyl-L-alanyl-D-glutamyl-meso-2,6-diaminopimeloyl-D-alanyl-D-alanine | cytosol | 6.3.2.15 | - | -
UDCPDPS: Undecaprenyl diphosphate synthase | Farnesyl diphosphate + 8 Isopentenyl diphosphate -> 8 Diphosphate + Undecaprenyl diphosphate | cytosol | 2.5.1.31 | ERR1022470.contigs.RAST.CDS.599 or ERR1022470.contigs.RAST.CDS.2745 | -